A KEGG organism pathway
Organism: Carlito syrichta (Philippine tarsier) (Eukaryotes > Animals > Mammals > Primates)
Derived from the reference map by orthology, which does not show that the pathway is active here.

Reactions
  Phenylpyruvate <=> L-Phenylalanine. L-Phenylalanine + 2-Oxoglutarate <=> Phenylpyruvate + L-Glutamate (R00694, EC 2.6.1.1, 2.6.1.5). Catalysed by tyrosine aminotransferase: TAT (103272087); aspartate aminotransferase, cytoplasmic: GOT1 (103256787), GOT1L1 (103274954); aspartate aminotransferase, mitochondrial: GOT2 (103271722).
  3-(4-Hydroxyphenyl)pyruvate <=> L-Tyrosine. L-Tyrosine + 2-Oxoglutarate <=> 3-(4-Hydroxyphenyl)pyruvate + L-Glutamate (R00734, EC 2.6.1.1, 2.6.1.5). Catalysed by tyrosine aminotransferase: TAT; aspartate aminotransferase, cytoplasmic: GOT1, GOT1L1; aspartate aminotransferase, mitochondrial: GOT2.
  L-Phenylalanine => Phenylpyruvate. L-Phenylalanine + H2O + Oxygen <=> Phenylpyruvate + Ammonia + Hydrogen peroxide (R00689, EC 1.4.3.2). Catalysed by L-amino-acid oxidase: IL4I1 (103258095).
  L-Phenylalanine => L-Tyrosine. Tetrahydrobiopterin + L-Phenylalanine + Oxygen <=> Dihydrobiopterin + L-Tyrosine + H2O (R01795, EC 1.14.16.1). Catalysed by phenylalanine-4-hydroxylase: PAH (103264538).
  L-Tyrosine => 3-(4-Hydroxyphenyl)pyruvate. L-Tyrosine + H2O + Oxygen <=> 3-(4-Hydroxyphenyl)pyruvate + Ammonia + Hydrogen peroxide (R00729, EC 1.4.3.2). Catalysed by L-amino-acid oxidase: IL4I1.

This pathway is Phenylalanine, tyrosine and tryptophan biosynthesis - Carlito syrichta (Philippine tarsier).
KEGG pathway csyr00400
Class: Metabolism > Amino acid metabolism
